Organism: Anaeromicropila herbilytica. Proteins placed by automatic annotation (unreviewed entries).

Member: galactokinase (EC 2.7.1.6). Genes: galK (bsdtb5_16360, A0A7R7EK49)
  alpha-D-galactose + ATP = alpha-D-galactose 1-phosphate + ADP + H(+) [RHEA:13553]
Member: UDP-glucose--hexose-1-phosphate uridylyltransferase (EC 2.7.7.12). Genes: galT (bsdtb5_16380, A0A7R7EKB3)
  alpha-D-galactose 1-phosphate + UDP-alpha-D-glucose = alpha-D-glucose 1-phosphate + UDP-alpha-D-galactose [RHEA:13989]
Member: UDP-glucose 4-epimerase (EC 5.1.3.2). Genes: GalE (bsdtb5_16370, A0A7R7EKB2)
  UDP-alpha-D-glucose = UDP-alpha-D-galactose [RHEA:22168]

Pathway: galactose metabolism (carbohydrate metabolism) in Anaeromicropila herbilytica.
